CTP biosynthesis via de novo pathway in Punica granatum

Class: Pyrimidine metabolism. Proteins placed by automatic annotation (unreviewed entries).

Sub-pathway: UDP from UMP (UMPK route)
Step 1 of 1: UMP kinase (EC 2.7.4.22). Genes: CRG98_037377 (A0A2I0IE61)
  UMP + ATP = UDP + ADP [RHEA:24400]

Sub-pathway: CTP from UDP
Step 2 of 2: CTP synthase (glutamine hydrolyzing) (EC 6.3.4.2). Genes: CRG98_020838 (A0A2I0JR48), CRG98_005668 (A0A2I0L027), LOC116188299 (A0A6P8BUV3), LOC116204727 (A0A6P8D6R9)
  UTP + L-glutamine + ATP + H2O = CTP + L-glutamate + ADP + phosphate + 2 H(+) [RHEA:26426]

Not placed at a step:
Other members. Genes: CRG98_007061 (A0A2I0KVP4), LOC116208053 (A0A6P8DIG1), LOC116211569 (A0A6P8DWL6)
